A KEGG organism pathway
Organism: Solanum tuberosum (potato) (Eukaryotes > Plants > Eudicots > Nightshade family)
The steps and any description are KEGG's general ones. This genome's genes are matched to them by orthology.

Reaction sequence 1
(1) GTP => 2,5-Diamino-6-(5-phospho-D-ribosylamino)pyrimidin-4(3H)-one. GTP + 4 H2O <=> Formate + 2,5-Diamino-6-(5-phospho-D-ribosylamino)pyrimidin-4(3H)-one + 2 Orthophosphate (R00425, EC 3.5.4.25). Catalysed by 3,4-dihydroxy 2-butanone 4-phosphate synthase / GTP cyclohydrolase II: 102586687, 102585508, 102600595.
(2) 2,5-Diamino-6-(5-phospho-D-ribosylamino)pyrimidin-4(3H)-one => 5-Amino-6-(5'-phosphoribosylamino)uracil. 2,5-Diamino-6-(5-phospho-D-ribosylamino)pyrimidin-4(3H)-one + H2O <=> 5-Amino-6-(5'-phosphoribosylamino)uracil + Ammonia (R03459, EC 3.5.4.26). Catalysed by diaminohydroxyphosphoribosylaminopyrimidine deaminase / 5-amino-6-(5-phosphoribosylamino)uracil reductase: 102578655, 102589820.
(3) 5-Amino-6-(5'-phosphoribosylamino)uracil => 5-Amino-6-(5'-phospho-D-ribitylamino)uracil. 5-Amino-6-(5'-phospho-D-ribitylamino)uracil + NADP+ <=> 5-Amino-6-(5'-phosphoribosylamino)uracil + NADPH + H+ (R03458, EC 1.1.1.193). Catalysed by diaminohydroxyphosphoribosylaminopyrimidine deaminase / 5-amino-6-(5-phosphoribosylamino)uracil reductase: 102578655, 102589820.
(4) 5-Amino-6-(5'-phospho-D-ribitylamino)uracil => 5-Amino-6-(1-D-ribitylamino)uracil. 5-Amino-6-(5'-phospho-D-ribitylamino)uracil + H2O <=> 5-Amino-6-(1-D-ribitylamino)uracil + Orthophosphate (R07280, EC 3.1.3.104). Catalysed by FMN hydrolase / 5-amino-6-(5-phospho-D-ribitylamino)uracil phosphatase: 102593451; 5-amino-6-(5-phospho-D-ribitylamino)uracil phosphatase: 102600557.
(5) New starting compound: D-Ribulose 5-phosphate => L-3,4-Dihydroxybutan-2-one 4-phosphate. D-Ribulose 5-phosphate <=> L-3,4-Dihydroxybutan-2-one 4-phosphate + Formate (R07281, EC 4.1.99.12). Catalysed by 3,4-dihydroxy 2-butanone 4-phosphate synthase / GTP cyclohydrolase II: 102586687, 102585508, 102600595.
(6) 5-Amino-6-(1-D-ribitylamino)uracil + L-3,4-Dihydroxybutan-2-one 4-phosphate => 6,7-Dimethyl-8-(D-ribityl)lumazine. 5-Amino-6-(1-D-ribitylamino)uracil + L-3,4-Dihydroxybutan-2-one 4-phosphate <=> 6,7-Dimethyl-8-(D-ribityl)lumazine + 2 H2O + Orthophosphate (R04457, EC 2.5.1.78). Catalysed by 6,7-dimethyl-8-ribityllumazine synthase: 102588039, 102603912.
(7) 6,7-Dimethyl-8-(D-ribityl)lumazine => Riboflavin. 2 6,7-Dimethyl-8-(D-ribityl)lumazine <=> Riboflavin + 5-Amino-6-(1-D-ribitylamino)uracil (R00066, EC 2.5.1.9). Catalysed by riboflavin synthase: 102598979.
(8) Riboflavin => FMN. ATP + Riboflavin <=> ADP + FMN (R00549, EC 2.7.1.26). Catalysed by riboflavin kinase / FMN hydrolase: 102593343, 102596105.
(9) FMN => FAD. ATP + FMN <=> Diphosphate + FAD (R00161, EC 2.7.7.2). Catalysed by FAD synthetase: 102585096.

Further reactions
  FMN => Riboflavin. FMN + H2O <=> Riboflavin + Orthophosphate (R00548, EC 3.1.3.102, 3.1.3.2). Catalysed by tartrate-resistant acid phosphatase type 5: 102601357, 102592221, 102600061, PAP1 (102577823); FMN hydrolase / 5-amino-6-(5-phospho-D-ribitylamino)uracil phosphatase: 102593451; riboflavin kinase / FMN hydrolase: 102593343, 102596105.
  FAD => FMN. FAD + H2O <=> AMP + FMN (R00160, EC 3.6.1.18, 3.6.1.9). Catalysed by ectonucleotide pyrophosphatase/phosphodiesterase family member 1/3: 102593339; ADP-ribose/FAD diphosphatase: 102605083.
  Prenol => Dimethylallyl phosphate. Prenol + ATP <=> Dimethylallyl phosphate + ADP (R12897, EC 2.7.1.-). Catalysed by hydroxyethylthiazole kinase: 102582427.

This pathway is Riboflavin metabolism - Solanum tuberosum (potato).
KEGG pathway sot00740
Class: Metabolism > Metabolism of cofactors and vitamins

Modules complete in this genome
  Riboflavin biosynthesis, plants and bacteria, GTP => riboflavin/FMN/FAD (M00125)
